Organism: Thermomonas brevis. Proteins placed by automatic annotation (unreviewed entries).

Sub-pathway: agmatine from L-arginine
Step 1 of 1: arginine decarboxylase (EC 4.1.1.19). Genes: speA (H9L17_10030, A0A7G9QQD3)
  L-arginine + H(+) = agmatine + CO2 [RHEA:17641]

Pathway: agmatine biosynthesis (amine and polyamine biosynthesis) in Thermomonas brevis.
